A KEGG organism pathway
Organism: Enterobacter dykesii (Prokaryotes > Bacteria > Enterobacteria > Enterobacter)
The steps and any description are KEGG's general ones. This genome's genes are matched to them by orthology.

Interactions and regulation (reference wiring, genes placed by orthology)
* ptsI activates ptsH by phosphorylation.
* ptsH activates the complex of crr + ptsG, nagE, the complex of malX/F0320_16015 [malX]/F0320_17270 [malX] + crr, F0320_11025 [scrA]/F0320_16170 [scrA], the complex of ascF + crr, the complex of treB + crr, crr, the complex of chbC group (chbC, celB, F0320_00195 [celB], F0320_02765 [celB], F0320_06425 [celB]) + chbB group (chbB, F0320_00200 [celA], F0320_00960 [celA], F0320_10180 [celA]) + chbA/F0320_00185 [celC]/F0320_00955 [celC], F0320_00635 [mtlA], the complex of F0320_12925 [manZ] + manY + manX, the complex of agaV + agaE + agaW + agaF, agaF, the complex of F0320_16935 [srlE] + srlB + srlA, the complex of F0320_15090 [ulaA] + F0320_15100 [ulaC] + F0320_15095 [ulaB] and F0320_04985 [ptsG] by phosphorylation.
* The complex of crr + ptsG is linked to D-Glucose 6-phosphate (relation type not given).
* The complex of F0320_12925 [manZ] + manY + manX is linked to D-Mannose 6-phosphate (relation type not given).
* F0320_04985 [ptsG] is linked to D-Glucose 6-phosphate (relation type not given).
* nagE is linked to N-Acetyl-D-glucosamine 6-phosphate (relation type not given).
* The complex of malX/F0320_16015 [malX]/F0320_17270 [malX] + crr is linked to Maltose 6'-phosphate/D-Glucose 6-phosphate (relation type not given).
* F0320_11025 [scrA]/F0320_16170 [scrA] is linked to Sucrose 6-phosphate (relation type not given).
* The complex of ascF + crr is linked to Arbutin 6-phosphate/Salicin 6-phosphate/6-Phospho-beta-D-glucosyl-(1,4)-D-glucose (relation type not given).
* agaF is linked to D-Galactosamine 6-phosphate (relation type not given).
* The complex of agaV + agaE + agaW + agaF is linked to N-Acetyl-D-galactosamine 6-phosphate (relation type not given).
* crr is linked to N-Acetylmuramic acid 6-phosphate (relation type not given).
* The complex of treB + crr is linked to alpha,alpha'-Trehalose 6-phosphate (relation type not given).
* The complex of F0320_16935 [srlE] + srlB + srlA is linked to Sorbitol 6-phosphate (relation type not given).
* F0320_00635 [mtlA] is linked to D-Mannitol 1-phosphate (relation type not given).
* The complex of F0320_15090 [ulaA] + F0320_15100 [ulaC] + F0320_15095 [ulaB] is linked to L-Ascorbate 6-phosphate (relation type not given).
* The complex of chbC group + chbB group + chbA/F0320_00185 [celC]/F0320_00955 [celC] is linked to N,N'-Diacetylchitobiose 6'-phosphate/6-Phospho-beta-D-glucosyl-(1,4)-D-glucose (relation type not given).
* ptsI activates fruB/ptsH by phosphorylation.
* fruB/ptsH activates fruA by phosphorylation.
* D-Glucose is linked to the complex of crr + ptsG (relation type not given).
* D-Mannose is linked to the complex of F0320_12925 [manZ] + manY + manX (relation type not given).
* fruK is linked to beta-D-Fructose 1,6-bisphosphate (relation type not given).
* N-Acetyl-D-glucosamine is linked to nagE (relation type not given).
* Maltose/D-Glucose is linked to the complex of malX/F0320_16015 [malX]/F0320_17270 [malX] + crr (relation type not given).
* D-Glucose/D-Glucoside is linked to F0320_04985 [ptsG] (relation type not given).
* ptsP activates npr by phosphorylation.
* npr activates ptsN by phosphorylation.
* Sucrose is linked to F0320_11025 [scrA]/F0320_16170 [scrA] (relation type not given).
* Arbutin/Salicin/Cellobiose is linked to the complex of ascF + crr (relation type not given).
* N-Acetyl-D-galactosamine is linked to the complex of agaV + agaE + agaW + agaF (relation type not given).
* D-Galactosamine is linked to agaF (relation type not given).
* Nitrogen is linked to ptsN (relation type not given).
* alpha,alpha-Trehalose is linked to the complex of treB + crr (relation type not given).
* N-Acetylmuramate is linked to crr (relation type not given).
* D-Sorbitol is linked to the complex of F0320_16935 [srlE] + srlB + srlA (relation type not given).
* Mannitol is linked to F0320_00635 [mtlA] (relation type not given).
* Ascorbate is linked to the complex of F0320_15090 [ulaA] + F0320_15100 [ulaC] + F0320_15095 [ulaB] (relation type not given).
* Cellobiose/Chitobiose is linked to the complex of chbC group + chbB group + chbA/F0320_00185 [celC]/F0320_00955 [celC] (relation type not given).

Genes
* ptsI (F0320_15590): (GenBank) phosphoenolpyruvate-protein phosphotransferase PtsI [K08483; EC 2.7.3.9]
* ptsH (F0320_15585): (GenBank) phosphocarrier protein Hpr [K02784]
* F0320_04985: PTS transporter subunit EIIC [K20118; EC 2.7.1.199]
* crr (F0320_15595): (GenBank) PTS glucose transporter subunit IIA [K02777; EC 2.7.1.-]
* ptsG (F0320_07960): (GenBank) PTS glucose transporter subunit IIBC [K02779; EC 2.7.1.199]
* nagE (F0320_05745): (GenBank) N-acetylglucosamine-specific PTS transporter subunit IIBC [K02804; EC 2.7.1.193]
* malX (F0320_09210): (GenBank) maltose/glucose-specific PTS transporter subunit IIBC [K02791; EC 2.7.1.199, 2.7.1.208]
* F0320_16015: PTS transporter subunit EIIC [K02791; EC 2.7.1.199, 2.7.1.208]
* F0320_17270: PTS transporter subunit EIIC [K02791; EC 2.7.1.199, 2.7.1.208]
* F0320_11025: sucrose-specific PTS transporter subunit IIBC [K02810; EC 2.7.1.211]
* F0320_16170: PTS transporter subunit EIIC [K02810; EC 2.7.1.211]
* ascF (F0320_17000): (GenBank) PTS cellobiose/arbutin/salicin transporter subunit IIBC [K02753; EC 2.7.1.-]
* F0320_00070: alpha-glucoside-specific PTS transporter subunit IIBC [K02750; EC 2.7.1.208, 2.7.1.-]
* treB (F0320_02305): (GenBank) PTS trehalose transporter subunit IIBC [K02819; EC 2.7.1.201]
* F0320_00635: PTS mannitol transporter subunit IICBA [K02800; EC 2.7.1.197]
* F0320_00185: PTS lactose/cellobiose transporter subunit IIA [K02759; EC 2.7.1.196, 2.7.1.205]
* F0320_00955: PTS lactose/cellobiose transporter subunit IIA [K02759; EC 2.7.1.196, 2.7.1.205]
* chbA (F0320_08565): (GenBank) PTS N,N'-diacetylchitobiose transporter subunit IIA [K02759; EC 2.7.1.196, 2.7.1.205]
* F0320_00200: PTS sugar transporter subunit IIB [K02760; EC 2.7.1.196, 2.7.1.205]
* F0320_00960: PTS sugar transporter subunit IIB [K02760; EC 2.7.1.196, 2.7.1.205]
* chbB (F0320_08555): (GenBank) PTS N,N'-diacetylchitobiose transporter subunit IIB [K02760; EC 2.7.1.196, 2.7.1.205]
* F0320_10180: PTS cellobiose transporter subunit IIB [K02760; EC 2.7.1.196, 2.7.1.205]
* F0320_00195: PTS sugar transporter subunit IIC [K02761]
* F0320_02765: PTS sugar transporter subunit IIC [K02761]
* F0320_06425: PTS transporter subunit EIIC [K02761]
* chbC (F0320_08560): (GenBank) PTS N,N'-diacetylchitobiose transporter subunit IIC [K02761]
* celB (F0320_15780): (GenBank) PTS cellobiose transporter subunit IIC [K02761]
* manX (F0320_12915): (GenBank) PTS mannose transporter subunit IIAB [K02794; EC 2.7.1.191]
* manY (F0320_12920): (GenBank) PTS mannose transporter subunit IIC [K02795]
* F0320_12925: PTS mannose transporter subunit IID [K02796]
* agaF (F0320_18865): (GenBank) PTS galactosamine/N-acetylgalactosamine transporter subunit IIA [K02744; EC 2.7.1.-]
* agaV (F0320_18850): (GenBank) PTS N-acetylgalactosamine transporter subunit IIB [K02745; EC 2.7.1.-]
* agaW (F0320_18855): (GenBank) PTS N-acetylgalactosamine transporter subunit IIC [K02746]
* agaE (F0320_18860): (GenBank) PTS N-acetylgalactosamine transporter subunit IID [K02747]
* srlB (F0320_16940): (GenBank) PTS glucitol/sorbitol transporter subunit IIA [K02781; EC 2.7.1.198]
* F0320_16935: PTS glucitol/sorbitol transporter subunit IIB [K02782; EC 2.7.1.198]
* srlA (F0320_16930): (GenBank) PTS glucitol/sorbitol transporter subunit IIC [K02783]
* F0320_15100: PTS sugar transporter subunit IIA [K02821; EC 2.7.1.194]
* F0320_15095: PTS sugar transporter subunit IIB [K02822; EC 2.7.1.194]
* F0320_15090: PTS ascorbate transporter subunit IIC [K03475]
* fruB (F0320_14675): (GenBank) fused PTS fructose transporter subunit IIA/HPr protein [K11183; EC 2.7.1.202]
* fruA (F0320_14665): (GenBank) PTS fructose transporter subunit IIBC [K02770; EC 2.7.1.202]
* fruK (F0320_14670): (GenBank) 1-phosphofructokinase [K00882; EC 2.7.1.56]
* ptsP (F0320_17495): (GenBank) phosphoenolpyruvate--protein phosphotransferase [K08484; EC 2.7.3.9]
* npr (F0320_19200): (GenBank) PTS phosphocarrier protein NPr [K08485]
* ptsN (F0320_19190): (GenBank) PTS IIA-like nitrogen regulatory protein PtsN [K02806; EC 2.7.1.-]

This pathway is Phosphotransferase system (PTS) - Enterobacter dykesii.
KEGG pathway edy02060
Class: Environmental Information Processing > Membrane transport

The phosphoenolpyruvate (PEP)-dependent phosphotransferase system (PTS) is a major mechanism used by bacteria for uptake of carbohydrates, particularly hexoses, hexitols, and disaccharides, where the source of energy is from PEP. The PTS consists of two general components, enzyme I (EI) and histidine phosphocarrier protein (HPr), and of membrane-bound sugar specific permeases (enzymes II). Each enzyme II (EII) complex consists of one or two hydrophobic integral membrane domains (domains C and D) and two hydrophilic domains (domains A and B). EII complexes may exist as distinct proteins or as a single multidomain protein. The PTS catalyzes the uptake of carbohydrates and their conversion into their respective phosphoesters during transport. There are four successive phosphoryl transfers in the PTS. Initial autophosphorylation of EI, using PEP as a substrate, is followed by transfer of the phosphoryl group from EI to HPr. EIIA catalyzes the self-phosphoryl transfer from HPr after which the phosphoryl group is transferred to histidine or cysteine residues of EIIB. The sugar is transported through the membrane-bound EIIC and is phosphorylated by the appropriate sugar-specific EIIB.
